Clade-specific metabolism > Brassicaceae > glucosinolate biosynthesis > methylthioalkylmalate isomerase heterodimer > small subunit
Punica granatum, MapMan bin assignment (PLAZA 5.0)

Identifier: 30.1.1.3.2
Parent bin: Clade-specific metabolism > Brassicaceae > glucosinolate biosynthesis > methylthioalkylmalate isomerase heterodimer

Genes assigned to this bin (1):
- PGR031G2826
